One subsystem of EMBL GEMs Rubidibacter lacunae KORDI 51 2, a genome-scale metabolic model of Rubidibacter lacunae KORDI 51 2: 10 reactions and 12 genes.
The model file names no subsystems; reactions are grouped by the subsystem or pathway that their identifiers have in BiGG, VMH, KEGG or MetaCyc, so a group may be only a fragment of its pathway.

reaction | equation | compartment | EC | gene rule | PMID
Aspartate kinase | L-Aspartate + ATP <-> 4-Phospho-L-aspartate + ADP | cytosol | 2.7.2.4 | WP_022605690.1 | -
L-allo-threonine dehydrogenase | L-Allo-threonine + NADP+ <-> L-2-Amino-3-oxobutanoate + H+ + NADPH | cytosol | 1.1.1.381 | WP_022603653.1 | -
Diaminopimelate epimerase | LL-2,6-Diaminoheptanedioate <-> Meso-2,6-Diaminoheptanedioate | cytosol | 5.1.1.7 | WP_022609184.1 | -
Diaminopimelate decarboxylase | Meso-2,6-Diaminoheptanedioate + H+ -> CO2 + L-Lysine | cytosol | 4.1.1.20 | WP_022605287.1 | -
Lysine decarboxylase | H+ + L-Lysine -> 1,5-Diaminopentane + CO2 | cytosol | 4.1.1.18 | WP_022608955.1 | -
Dihydrodipicolinate synthase | L-Aspartate 4-semialdehyde + Pyruvate -> 2,3-Dihydrodipicolinate + H+ + 2 H2O | cytosol | - | WP_022603705.1 | -
Dihydrodipicolinate reductase (NADPH) | 2,3-Dihydrodipicolinate + H+ + NADPH -> NADP+ + 2,3,4,5-Tetrahydrodipicolinate | cytosol | 1.3.1.26 | WP_022604958.1 | -
Homoserine kinase | ATP + L-Homoserine -> ADP + H+ + O-Phospho-L-homoserine | cytosol | 2.7.1.39 | WP_022606227.1 | -
Threonine synthase | H2O + O-Phospho-L-homoserine -> Phosphate + L-Threonine | cytosol | 4.2.3.1 | WP_022606642.1 or WP_022609162.1 | -
Succinyldiaminopimelate transaminase | 2-Oxoglutarate + N-Succinyl-LL-2,6-diaminoheptanedioate <-> L-Glutamate + N-Succinyl-2-L-amino-6-oxoheptanedioate | cytosol | 2.6.1.17 | WP_022608808.1 or WP_022608989.1 | -

Genes: WP_022605690.1, WP_022603653.1, WP_022605287.1, WP_022609184.1, WP_022604958.1, WP_022603705.1, WP_022606227.1, WP_022608955.1, WP_022608808.1, WP_022608989.1, WP_022606642.1, WP_022609162.1

Subsystem: Threonine and Lysine Metabolism